Organism: Pseudomonas aeruginosa PAO1. Proteins placed by automatic annotation (unreviewed entries).

Sub-pathway: FAD from FMN
Step 1 of 1: FAD synthase (EC 2.7.7.2); riboflavin kinase (EC 2.7.1.26). Genes: ribF (PA4561, Q9HVM3)
  FMN + ATP + H(+) = FAD + diphosphate [RHEA:17237]
  riboflavin + ATP = FMN + ADP + H(+) [RHEA:14357]

Pathway: FAD biosynthesis (cofactor biosynthesis) in Pseudomonas aeruginosa PAO1.
